Organism: Pseudohongiella acticola. Proteins placed by automatic annotation (unreviewed entries).

Sub-pathway: 5-phospho-alpha-D-ribose 1-diphosphate from D-ribose 5-phosphate (route I)
Step 1 of 1: ribose-phosphate diphosphokinase (EC 2.7.6.1). Genes: prs (PHACT_05465, A0A1E8CNG2)
  D-ribose 5-phosphate + ATP = 5-phospho-alpha-D-ribose 1-diphosphate + AMP + H(+) [RHEA:15609]

Pathway: 5-phospho-alpha-D-ribose 1-diphosphate biosynthesis (metabolic intermediate biosynthesis) in Pseudohongiella acticola.
